UMP biosynthesis via salvage pathway in Psychrobacillus soli

Class: Pyrimidine metabolism. Proteins placed by automatic annotation (unreviewed entries).

Sub-pathway: UMP from uracil
Step 1 of 1: uracil phosphoribosyltransferase (EC 2.4.2.9). Genes: upp (FG383_02845, A0A544TKX9)
  UMP + diphosphate = 5-phospho-alpha-D-ribose 1-diphosphate + uracil [RHEA:13017]

Sub-pathway: UMP from uridine
Step 1 of 1: uridine/cytidine kinase (EC 2.7.1.48). Genes: udk (FG383_09860, A0A544TBK8)
  uridine + ATP = UMP + ADP + H(+) [RHEA:16825]
  cytidine + ATP = CMP + ADP + H(+) [RHEA:24674]
